Riboflavin biosynthesis in Apilactobacillus bombintestini

Class: Cofactor biosynthesis. Proteins placed by automatic annotation (unreviewed entries).

Sub-pathway: 2-hydroxy-3-oxobutyl phosphate from D-ribulose 5-phosphate
Step 1 of 1: 3,4-dihydroxy-2-butanone-4-phosphate synthase (EC 4.1.99.12); GTP cyclohydrolase II (EC 3.5.4.25). Genes: ribA (D7I45_00830, A0A387AN85)
  D-ribulose 5-phosphate = (2S)-2-hydroxy-3-oxobutyl phosphate + formate + H(+) [RHEA:18457]
  GTP + 4 H2O = 2,5-diamino-6-hydroxy-4-(5-phosphoribosylamino)-pyrimidine + formate + 2 phosphate + 3 H(+) [RHEA:23704]

Sub-pathway: 5-amino-6-(D-ribitylamino)uracil from GTP
Step 2 of 4: diaminohydroxyphosphoribosylaminopyrimidine deaminase (EC 3.5.4.26); 5-amino-6-(5-phosphoribosylamino)uracil reductase (EC 1.1.1.193). Genes: ribD (D7I45_00820, A0A387AYJ1)
  2,5-diamino-6-hydroxy-4-(5-phosphoribosylamino)-pyrimidine + H2O + H(+) = 5-amino-6-(5-phospho-D-ribosylamino)uracil + NH4(+) [RHEA:21868]
  5-amino-6-(5-phospho-D-ribitylamino)uracil + NADP(+) = 5-amino-6-(5-phospho-D-ribosylamino)uracil + NADPH + H(+) [RHEA:17845]

Sub-pathway: riboflavin from 2-hydroxy-3-oxobutyl phosphate and 5-amino-6-(D-ribitylamino)uracil
Step 1 of 2: 6,7-dimethyl-8-ribityllumazine synthase (EC 2.5.1.78). Genes: ribH (D7I45_00835, A0A387AQ61)
  (2S)-2-hydroxy-3-oxobutyl phosphate + 5-amino-6-(D-ribitylamino)uracil = 6,7-dimethyl-8-(1-D-ribityl)lumazine + phosphate + 2 H2O + H(+) [RHEA:26152]
